Retinol metabolism in Wolbachia sp. subsp. Drosophila simulans (strain wRi)
Subsystem of Path2Models BMID000000141923, a genome-scale metabolic model of Wolbachia sp. subsp. Drosophila simulans (strain wRi). It holds 1 reaction and 1 gene.
The model assigns no subsystems; reactions are grouped by the KEGG pathway of their KEGG reaction, so a group may be only a fragment of its pathway. Arrows are two-way because the pipeline did not curate directions.

1. retinyl-palmitate palmitohydrolase (MNXR6164_i), EC 3.1.1.-, 3.1.1.1, 3.1.1.13, 3.1.1.21, 3.1.1.3, 3.1.1.64
   H2O + all-trans-retinyl palmitate ⇌ H(+) + palmitate + all-trans-retinol  (intracellular)
   Genes: MetaCyc_GHAN_900_MONOMER